5-phospho-alpha-D-ribose 1-diphosphate biosynthesis in Vibrio toranzoniae

Class: Metabolic intermediate biosynthesis. Proteins placed by automatic annotation (unreviewed entries).

Sub-pathway: 5-phospho-alpha-D-ribose 1-diphosphate from D-ribose 5-phosphate (route I)
Step 1 of 1: ribose-phosphate diphosphokinase (EC 2.7.6.1). Genes: prs (APQ14_02435, A0A109DAU6)
  D-ribose 5-phosphate + ATP = 5-phospho-alpha-D-ribose 1-diphosphate + AMP + H(+) [RHEA:15609]

Not placed at a step:
Member: phosphopentomutase (EC 5.4.2.7). Genes: deoB (APQ14_10505, A0A120DG93)
  alpha-D-ribose 1-phosphate = D-ribose 5-phosphate [RHEA:18793]
  2-deoxy-alpha-D-ribose 1-phosphate = 2-deoxy-D-ribose 5-phosphate [RHEA:27658]
